Pathway: Terpenoid backbone biosynthesis - Thermacetogenium phaeum
KEGG pathway tpz00900
Organism: Thermacetogenium phaeum (Prokaryotes > Bacteria > Clostridia > Thermacetogenium)
The steps and any description are KEGG's general ones. This genome's genes are matched to them by orthology.
Class: Metabolism > Metabolism of terpenoids and polyketides

Terpenoids, also known as isoprenoids, are a large class of natural products consisting of isoprene (C5) units. There are two biosynthetic pathways, the mevalonate pathway and the non-mevalonate pathway or the MEP/DOXP pathway, for the terpenoid building blocks: isopentenyl diphosphate (IPP) and dimethylallyl diphosphate (DMAPP). The action of prenyltransferases then generates higher-order building blocks: geranyl diphosphate (GPP), farsenyl diphosphate (FPP), and geranylgeranyl diphosphate (GGPP), which are the precursors of monoterpenoids (C10), sesquiterpenoids (C15), and diterpenoids (C20), respectively. Condensation of these building blocks gives rise to the precursors of sterols (C30) and carotenoids (C40). The MEP/DOXP pathway is absent in higher animals and fungi, but in green plants the MEP/DOXP and mevalonate pathways co-exist in separate cellular compartments. The MEP/DOXP pathway, operating in the plastids, is responsible for the formation of essential oil monoterpenes and linalyl acetate, some sesquiterpenes, diterpenes, and carotenoids and phytol. The mevalonate pathway, operating in the cytosol, gives rise to triterpenes, sterols, and most sesquiterpenes.

C5 isoprenoid biosynthesis, non-mevalonate pathway (module M00096, complete in this genome):
Step 1: D-Glyceraldehyde 3-phosphate + Pyruvate <=> 1-Deoxy-D-xylulose 5-phosphate. Pyruvate + D-Glyceraldehyde 3-phosphate <=> 1-Deoxy-D-xylulose 5-phosphate + CO2 (R05636, EC 2.2.1.7). Catalysed by 1-deoxy-D-xylulose-5-phosphate synthase: dxs (Tph_c16260).
Step 2: 1-Deoxy-D-xylulose 5-phosphate => 2-C-Methyl-D-erythritol 4-phosphate. 2-C-Methyl-D-erythritol 4-phosphate + NADP+ <=> 1-Deoxy-D-xylulose 5-phosphate + NADPH + H+ (R05688, EC 1.1.1.267). Catalysed by 1-deoxy-D-xylulose-5-phosphate reductoisomerase: dxr (Tph_c11230).
Step 3: 2-C-Methyl-D-erythritol 4-phosphate => 4-(Cytidine 5'-diphospho)-2-C-methyl-D-erythritol. 2-C-Methyl-D-erythritol 4-phosphate + CTP <=> 4-(Cytidine 5'-diphospho)-2-C-methyl-D-erythritol + Diphosphate (R05633, EC 2.7.7.60). Catalysed by 2-C-methyl-D-erythritol 4-phosphate cytidylyltransferase / 2-C-methyl-D-erythritol 2,4-cyclodiphosphate synthase: ispDF (Tph_c03860).
Step 4: 4-(Cytidine 5'-diphospho)-2-C-methyl-D-erythritol => 2-Phospho-4-(cytidine 5'-diphospho)-2-C-methyl-D-erythritol. 4-(Cytidine 5'-diphospho)-2-C-methyl-D-erythritol + ATP <=> 2-Phospho-4-(cytidine 5'-diphospho)-2-C-methyl-D-erythritol + ADP (R05634, EC 2.7.1.148). Catalysed by 4-diphosphocytidyl-2-C-methyl-D-erythritol kinase: ispE (Tph_c28380).
Step 5: 2-Phospho-4-(cytidine 5'-diphospho)-2-C-methyl-D-erythritol => 2-C-Methyl-D-erythritol 2,4-cyclodiphosphate. 2-Phospho-4-(cytidine 5'-diphospho)-2-C-methyl-D-erythritol <=> 2-C-Methyl-D-erythritol 2,4-cyclodiphosphate + CMP (R05637, EC 4.6.1.12). Catalysed by 2-C-methyl-D-erythritol 4-phosphate cytidylyltransferase / 2-C-methyl-D-erythritol 2,4-cyclodiphosphate synthase: ispDF.
Step 6: 2-C-Methyl-D-erythritol 2,4-cyclodiphosphate => 1-Hydroxy-2-methyl-2-butenyl 4-diphosphate. 2-C-Methyl-D-erythritol 2,4-cyclodiphosphate + 2 Reduced ferredoxin <=> 1-Hydroxy-2-methyl-2-butenyl 4-diphosphate + H2O + 2 Oxidized ferredoxin (R08689, EC 1.17.7.1). Catalysed by (E)-4-hydroxy-3-methylbut-2-enyl-diphosphate synthase: ispG (Tph_c11250). Alternatively: 1-Hydroxy-2-methyl-2-butenyl 4-diphosphate + H2O + Oxidized flavodoxin <=> 2-C-Methyl-D-erythritol 2,4-cyclodiphosphate + Reduced flavodoxin (R10859, EC 1.17.7.3). Catalysed by (E)-4-hydroxy-3-methylbut-2-enyl-diphosphate synthase: ispG.
Step 7: 1-Hydroxy-2-methyl-2-butenyl 4-diphosphate => Isopentenyl diphosphate. 1-Hydroxy-2-methyl-2-butenyl 4-diphosphate + 2 Reduced ferredoxin + 2 H+ <=> Isopentenyl diphosphate + 2 Oxidized ferredoxin + H2O (R05884, EC 1.17.7.4). Catalysed by 4-hydroxy-3-methylbut-2-en-1-yl diphosphate reductase: ispH (Tph_c15690).
Step 8: Isopentenyl diphosphate <=> Dimethylallyl diphosphate (R01123, EC 5.3.3.2). Catalysed by isopentenyl-diphosphate Delta-isomerase: fni (Tph_c23830).

C10-C20 isoprenoid biosynthesis, bacteria (module M00364, complete in this genome):
Step 1: Dimethylallyl diphosphate + Isopentenyl diphosphate => Geranyl diphosphate. Dimethylallyl diphosphate + Isopentenyl diphosphate <=> Diphosphate + Geranyl diphosphate (R01658, EC 2.5.1.1). Catalysed by geranylgeranyl diphosphate synthase, type II: Tph_c16280.
Step 2: Geranyl diphosphate + Isopentenyl diphosphate => trans,trans-Farnesyl diphosphate. Geranyl diphosphate + Isopentenyl diphosphate <=> Diphosphate + trans,trans-Farnesyl diphosphate (R02003, EC 2.5.1.10). Catalysed by geranylgeranyl diphosphate synthase, type II: Tph_c16280.
Step 3: trans,trans-Farnesyl diphosphate + Isopentenyl diphosphate => Geranylgeranyl diphosphate. trans,trans-Farnesyl diphosphate + Isopentenyl diphosphate <=> Diphosphate + Geranylgeranyl diphosphate (R02061, EC 2.5.1.29). Catalysed by geranylgeranyl diphosphate synthase, type II: Tph_c16280.

Further reactions:
- trans-Anhydromevalonate 5-phosphate => Isopentenyl phosphate. trans-Anhydromevalonate 5-phosphate <=> Isopentenyl phosphate + CO2 (R12895, EC 4.1.1.126). Catalysed by flavin prenyltransferase: Tph_c15440, ubiX (Tph_c23880).
- trans,trans-Farnesyl diphosphate => di-trans,poly-cis-Undecaprenyl diphosphate. trans,trans-Farnesyl diphosphate + 8 Isopentenyl diphosphate <=> di-trans,poly-cis-Undecaprenyl diphosphate + 8 Diphosphate (R06447, EC 2.5.1.31). Catalysed by undecaprenyl diphosphate synthase: uppS (Tph_c11200).
- trans,trans-Farnesyl diphosphate => all-trans-Heptaprenyl diphosphate. trans,trans-Farnesyl diphosphate + 4 Isopentenyl diphosphate <=> all-trans-Heptaprenyl diphosphate + 4 Diphosphate (R09247, EC 2.5.1.30). Catalysed by heptaprenyl diphosphate synthase component 2: hepT2 (Tph_c15430).

Modules complete in this genome:
- C10-C20 isoprenoid biosynthesis, bacteria (M00364)
- C5 isoprenoid biosynthesis, non-mevalonate pathway (M00096)
